MapMan bin: Multi-process regulation > TOR (Target Of Rapamycin) signalling > TORC complex > regulatory component LST8
Species: Brassica rapa
Database: MapMan bin assignment (PLAZA 5.0)
Identifier: 27.10.1.3
Parent bin: Multi-process regulation > TOR (Target Of Rapamycin) signalling > TORC complex

Genes assigned to this bin (2):
- BraA05t21999Z
- BraA09t41176Z
